Glycine, serine and threonine metabolism in Francisella opportunistica
Subsystem of 2016519.3 (emmamglass/ProbioticsAndWomensHealth), a genome-scale metabolic model of Francisella opportunistica. It holds 22 reactions and 25 genes.
The model file names no subsystems; reactions are grouped by the subsystem or pathway that their identifiers have in BiGG, VMH, KEGG or MetaCyc, so a group may be only a fragment of its pathway.
Gene identifiers with a prefix, such as sale:EPH95_13645, appear to be sequence matches in KEGG and can belong to other species.

1. R09800, EC 3.5.4.44
   Ectoine + H2O <=> (2S)-2-acetamido-4-aminobutanoate  (cytosol)
   Genes: sale:EPH95_13645

2. N2-acetyl-L-2,4-diaminobutanoate amidohydrolase, EC 3.5.1.-, 3.5.1.125
   H2O + (2S)-2-acetamido-4-aminobutanoate <=> L-2,4-Diaminobutyrate + Acetate  (cytosol)
   Genes: thin:CRN91_04520

3. Homoserine Dehydrogenase, EC 1.1.1.3
   L-Homoserine + NAD <=> L-Aspartate4-semialdehyde + NADH + H+  (cytosol)
   Genes: frm:BBG19_1271

4. Homoserine Dehydrogenase, EC 1.1.1.3
   NADP + L-Homoserine <=> NADPH + H+ + L-Aspartate4-semialdehyde  (cytosol)
   Genes: frm:BBG19_1271

5. Aspartate-Semialdehyde Dehydrogenase, EC 1.2.1.11
   NADPH + H+ + 4-Phospho-L-aspartate <=> NADP + Phosphate + L-Aspartate4-semialdehyde  (cytosol)
   Genes: kci:CKCE_0405 or frm:BBG19_1272

6. Aspartate Kinase, EC 2.7.2.4
   ATP + L-Aspartate <=> 4-Phospho-L-aspartate + ADP  (cytosol)
   Genes: frm:BBG19_1271

7. 3Php Transaminase, EC 2.6.1.52
   phosphoserine + 2-Oxoglutarate <=> 3-Phosphonooxypyruvate + L-Glutamate  (cytosol)
   Genes: frm:BBG19_0755

8. Phosphoglycerate Dehydrogenase, EC 1.1.1.95
   3-Phosphoglycerate + NAD <=> NADH + H+ + 3-Phosphonooxypyruvate  (cytosol)
   Genes: frm:BBG19_0566

9. L-O-Phosphoserine phosphohydrolase, EC 3.1.3.3
   H2O + phosphoserine => Phosphate + L-Serine  (cytosol)
   Genes: frm:BBG19_1149

10. L-Serine Hydro-Lyase (Adding Hydrogen Sulfide, L-Cysteine-Forming), EC 4.2.1.22
   H2S + L-Serine + H+ <=> L-Cysteine + H2O  (cytosol)
   Genes: ftl:FTL_1174

11. CYSTATHIONINE-BETA-SYNTHASE-RXN, EC 4.2.1.22
   Homocysteine + L-Serine <=> (2R)-2-azaniumyl-4-{[(2R)-2-azaniumyl-2-carboxylatoethyl]sulfanyl}butanoate + H2O  (cytosol)
   Genes: ftl:FTL_1174

12. 5,10-Methylenetetrahydrofolate:glycine hydroxymethyltransferase, EC 2.1.2.1
   L-Serine + Tetrahydrofolate <=> 5-10-Methylenetetrahydrofolate + H2O + Glycine  (cytosol)
   Genes: frm:BBG19_0556

13. Acetyl-Coa:Glycine C-Acetyltransferase, EC 2.3.1.29
   Acetyl-CoA + Glycine <=> L-2-Amino-acetoacetate + CoA  (cytosol)
   Genes: frm:BBG19_0537

14. L-Threonine:NAD+ oxidoreductase, EC 1.1.1.103
   NAD + L-Threonine <=> NADH + H+ + L-2-Amino-acetoacetate  (cytosol)
   Genes: frm:BBG19_0536

15. Glycine-Cleavage Complex (Lipoylprotein), Mitochondrial, EC 1.4.4.2
   Glycine + H+ + Lipoylprotein <=> CO2 + S-Aminomethyldihydrolipoylprotein  (cytosol)
   Genes: frm:BBG19_1289 or frm:BBG19_1290

16. S-Aminomethyldihydrolipoylprotein:(6S)-Tetrahydrofolate Aminomethyltransferase (Ammonia-Forming), EC 2.1.2.10
   S-Aminomethyldihydrolipoylprotein + Tetrahydrofolate <=> NH3 + 5-10-Methylenetetrahydrofolate + Dihydrolipolprotein  (cytosol)
   Genes: frm:BBG19_1292 or yhi:D5F51_17685

17. dihydrolipoylprotein:NAD+ oxidoreductase, EC 1.8.1.4
   Dihydrolipolprotein + NAD <=> Lipoylprotein + NADH + H+  (cytosol)
   Genes: frm:BBG19_0291 or stj:SALIVA_0696 or psyo:PB01_05515

18. L-Serine Ammonia-Lyase, EC 4.2.1.13, 4.3.1.17, 4.3.1.19
   L-Serine => NH3 + Pyruvate  (cytosol)
   Genes: frm:BBG19_1141

19. Cdp-Diacylglycerol:L-Serine 3-Phosphatidyltransferase, EC 2.7.8.8
   L-Serine + CDP-diacylglycerol <=> ps_BS + CMP + H+  (cytosol)
   Genes: frm:BBG19_1428

20. Tryptophan Synthase, EC 4.2.1.20
   L-Serine + Indoleglycerol phosphate <=> H2O + L-Tryptophan + Glyceraldehyde3-phosphate  (cytosol)
   Genes: frm:BBG19_1680 or frm:BBG19_1679

21. ATP:L-homoserine O-phosphotransferase, EC 2.7.1.39
   ATP + L-Homoserine => ADP + H+ + O-Phospho-L-homoserine  (cytosol)
   Genes: frm:BBG19_1270

22. O-Phospho-L-homoserine phospho-lyase (adding water), EC 4.2.3.1, 4.2.99.2
   O-Phospho-L-homoserine + H2O => L-Threonine + Phosphate  (cytosol)
   Genes: frm:BBG19_1269